EMBL GEMs Aliagarivorans marinus DSM 23064: Glyoxylate and dicarboxylate metabolism
Organism: Aliagarivorans marinus DSM 23064
3 reactions and 3 genes.
The model file names no subsystems; reactions are grouped by the subsystem or pathway that their identifiers have in BiGG, VMH, KEGG or MetaCyc, so a group may be only a fragment of its pathway.

reaction | equation | compartment | EC | gene rule | PMID
Glycolate oxidase | Glycolate + O2 -> Glyoxylate + Hydrogen peroxide | cytosol | 1.1.3.15 | WP_026972379.1 | -
Glyoxylate oxidase | Glyoxylate + H2O + NAD+ -> 2 H+ + NADH + Oxalate | cytosol | - | WP_026971295.1 or WP_051333548.1 | -
Serine-glyoxilate aminotransferase | Glyoxylate + L-Serine <-> Glycine + Hydroxypyruvate | cytosol | 2.6.1.45 | - | -

Genes: WP_026971295.1, WP_051333548.1, WP_026972379.1